MapMan bin: Cytoskeleton organisation > microtubular network > Kinesin microtubule-based motor protein activities > motor protein (Kinesin-5)
Species: Micromonas commoda
Database: MapMan bin assignment (PLAZA 5.0)
Identifier: 20.1.3.4
Parent bin: Cytoskeleton organisation > microtubular network > Kinesin microtubule-based motor protein activities

Genes assigned to this bin (1):
- MCO13G297
